Organism: Durio zibethinus
Source: MapMan bin assignment (PLAZA 5.0)

Genes assigned to this bin (2):
- Duzib192G0701
- Duzib160G0569

MapMan bin: Vesicle trafficking > post-Golgi trafficking > target membrane fusion > regulation > regulatory ATPase (NSF/SEC18)
Identifier: 22.3.5.2.4
Parent bin: Vesicle trafficking > post-Golgi trafficking > target membrane fusion > regulation
